Pentose and glucuronate interconversion in Rodentibacter genomosp. 1

Class: Carbohydrate metabolism. Proteins placed by automatic annotation (unreviewed entries).

Member: mannonate dehydratase (EC 4.2.1.8). Genes: uxuA (BKK54_00145, A0A1V3J9W3)
  D-mannonate = 2-dehydro-3-deoxy-D-gluconate + H2O [RHEA:20097]
Member: glucuronate isomerase (EC 5.3.1.12). Genes: uxaC (BKK54_00105, A0A1V3J9K4)
  aldehydo-D-galacturonate = keto-D-tagaturonate [RHEA:27702]
  D-glucuronate = D-fructuronate [RHEA:13049]
